Organism: Paramaledivibacter caminithermalis DSM 15212. Proteins placed by automatic annotation (unreviewed entries).

Sub-pathway: L-asparagine from L-aspartate (ammonia route)
Step 1 of 1: aspartate--ammonia ligase (EC 6.3.1.1). Genes: asnA (SAMN02745912_02782, A0A1M6QZG5)
  L-aspartate + NH4(+) + ATP = L-asparagine + AMP + diphosphate + H(+) [RHEA:11372]

Pathway: L-asparagine biosynthesis (amino-acid biosynthesis) in Paramaledivibacter caminithermalis DSM 15212.
